Glycolysis / Gluconeogenesis in Mycobacterium europaeum CSUR P1344
Subsystem of EMBL GEMs Mycobacterium europaeum CSUR P1344, a genome-scale metabolic model of Mycobacterium europaeum CSUR P1344. It holds 25 reactions and 34 genes.
The model file names no subsystems; reactions are grouped by the subsystem or pathway that their identifiers have in BiGG, VMH, KEGG or MetaCyc, so a group may be only a fragment of its pathway.

reaction | equation | compartment | EC | gene rule | PMID
ALCD2y: Alcohol dehydrogenase (ethanol, NADP) | Ethanol + NADP+ <=> Acetaldehyde + H+ + NADPH | cytosol | 1.1.1.1, 1.1.1.184, 1.1.1.2 | WP_085243404.1 or WP_085243655.1 | -
ENO: Enolase | D-Glycerate 2-phosphate <=> H2O + Phosphoenolpyruvate | cytosol | 4.2.1.11 | WP_085239689.1 | -
PYK: Pyruvate kinase | ADP + H+ + Phosphoenolpyruvate => ATP + Pyruvate | cytosol | 2.7.1.40 | WP_085238570.1 | -
LDH_L: L-lactate dehydrogenase | L-Lactate + NAD+ <=> H+ + NADH + Pyruvate | cytosol | 1.1.1.27 | WP_085240526.1 | -
PDH: Pyruvate dehydrogenase | CoA + NAD+ + Pyruvate => Acetyl-CoA + CO2 + NADH | cytosol | 2.3.1.12 | (WP_085240798.1 and WP_090422351.1 and WP_090422384.1) or (WP_090421294.1 and WP_090422351.1 and WP_090422384.1) | -
POR_syn: Pyruvate-ferredoxin oxidoreductase | CoA + Pyruvate + 2 Oxidized ferredoxin => Acetyl-CoA + CO2 + H+ + 2 Reduced ferredoxin | cytosol | 1.2.7.1, 1.2.7.11 | WP_090422879.1 | -
PPS: Phosphoenolpyruvate synthase | ATP + H2O + Pyruvate => AMP + 2 H+ + Phosphoenolpyruvate + Phosphate | cytosol | 2.7.9.2 | WP_085243396.1 or WP_090422215.1 | -
GCCc: Glycine-cleavage complex | NAD+ + Dihydrolipolprotein => H+ + NADH + Lipoylprotein | cytosol | 1.8.1.4 | - | -
PEPCK_re: PEPCK re | GTP + Oxaloacetate => CO2 + GDP + Phosphoenolpyruvate | cytosol | 4.1.1.32 | WP_085243559.1 | -
PGM: Phosphoglycerate mutase | D-Glycerate 2-phosphate <=> 3-Phospho-D-glycerate | cytosol | 5.4.2.12 | WP_085240822.1 or WP_085242599.1 or WP_090420117.1 or WP_090422269.1 or WP_090422372.1 | -
PGK: Phosphoglycerate kinase | 3-Phospho-D-glycerate + ATP <=> 3-Phospho-D-glyceroyl phosphate + ADP | cytosol | 2.7.2.3 | WP_090423211.1 | -
GAPD: Glyceraldehyde-3-phosphate dehydrogenase | Glyceraldehyde 3-phosphate + NAD+ + Phosphate <=> 3-Phospho-D-glyceroyl phosphate + H+ + NADH | cytosol | 1.2.1.59 | WP_085239584.1 | -
FBA: Fructose-bisphosphate aldolase | D-Fructose 1,6-bisphosphate <=> Dihydroxyacetone phosphate + Glyceraldehyde 3-phosphate | cytosol | 4.1.2.13 | WP_085239515.1 | -
TPI: Triose-phosphate isomerase | Dihydroxyacetone phosphate <=> Glyceraldehyde 3-phosphate | cytosol | 5.3.1.1 | WP_090423212.1 | -
FBP: Fructose-bisphosphatase | D-Fructose 1,6-bisphosphate + H2O => D-Fructose 6-phosphate + Phosphate | cytosol | 3.1.3.11 | WP_090421210.1 or WP_090422912.1 | -
PFK: Phosphofructokinase | ATP + D-Fructose 6-phosphate => ADP + D-Fructose 1,6-bisphosphate + H+ | cytosol | 2.7.1.11 | WP_085241047.1 and WP_085243384.1 | -
PGI: Glucose-6-phosphate isomerase | D-Glucose 6-phosphate <=> D-Fructose 6-phosphate | cytosol | 5.3.1.9 | WP_090417927.1 | -
G6PP: Glucose-6-phosphate phosphatase | D-Glucose 6-phosphate + H2O => D-Glucose + Phosphate | cytosol | 3.1.3.9 | WP_085240124.1 | -
HEX1: Hexokinase (D-glucose:ATP) | ATP + D-Glucose => ADP + D-Glucose 6-phosphate + H+ | cytosol | 2.7.1.2 | WP_090420522.1 | -
GLBRAN2: 1,4-alpha-glucan branching enzyme (glycogen -> bglycogen) | Glycogen => Branching glycogen | cytosol | 2.4.1.18 | WP_090420941.1 | -
GLCP2: Glycogen phosphorylase | Branching glycogen + Phosphate => D-Glucose 1-phosphate | cytosol | 2.4.1.1 | WP_085238820.1 | -
GLGC: Glucose-1-phosphate adenylyltransferase | ATP + D-Glucose 1-phosphate + H+ => ADPglucose + Diphosphate | cytosol | 2.7.7.27 | WP_085242609.1 | -
GLCS1: Glycogen synthase (ADPGlc) | ADPglucose => ADP + Glycogen + H+ | cytosol | 2.4.1.21 | - | -
GLCP: Glycogen phosphorylase | Glycogen + Phosphate => D-Glucose 1-phosphate | cytosol | - | WP_085238820.1 or WP_085239211.1 or WP_090420941.1 | -
GLDBRAN2: Glycogen debranching enzyme (bglycogen -> glycogen) | Branching glycogen => Glycogen | cytosol | 2.4.1.18 | WP_090422883.1 | -

Genes: WP_085243404.1, WP_085243655.1, WP_085239689.1, WP_085239515.1, WP_090421210.1, WP_090422912.1, WP_085240124.1, WP_085239584.1, WP_090420941.1, WP_085238820.1, WP_085239211.1, WP_090422883.1, WP_085242609.1, WP_090420522.1, WP_085240526.1, WP_085240798.1, WP_090422351.1, WP_090422384.1, WP_090421294.1, WP_085243559.1, WP_085241047.1, WP_085243384.1, WP_090417927.1, WP_090423211.1, WP_085240822.1, WP_085242599.1, WP_090420117.1, WP_090422269.1, WP_090422372.1, WP_090422879.1, WP_085243396.1, WP_090422215.1, WP_085238570.1, WP_090423212.1